Organism: Spirodela polyrhiza
Source: SpirodelaCyc enzyme list, placed on PMN pathways by enzyme name (computationally predicted pathway/genome database)

Steps:
1. (2S)-naringenin + 2-oxoglutarate + dioxygen => apigenin + succinate + CO2 + H2O + H+ (EC 1.14.11.22)
   enzyme: flavone synthase, encoded by SPIPO2G0015900, SPIPO10G0022100, SPIPO10G0022200
2. (2S)-naringenin + dioxygen + NADPH => apigenin + NADP+ + 2 H2O (EC 1.14.13)
   enzyme: flavone synthase, encoded by SPIPO2G0015900, SPIPO10G0022100, SPIPO10G0022200
   enzyme: apigenin synthase, encoded by SPIPO10G0021000
3. apigenin + a reduced [NADPH-hemoprotein reductase] + dioxygen => luteolin + an oxidized [NADPH-hemoprotein reductase] + H2O (EC 1.14.14.82)
   no enzyme is linked to this step in the database
   follows step 1
4. (2S)-naringenin + dioxygen + NADPH => (2S)-eriodictyol + NADP+ + H2O (EC 1.14.14.82)
   enzyme: flavonoid 3'-monooxygenase, encoded by SPIPO0G0065800, SPIPO16G0009600, SPIPO0G0160000, SPIPO0G0065700, SPIPO0G0155000, SPIPO2G0086600, SPIPO2G0086700, SPIPO4G0053200, SPIPO15G0047800, SPIPO0G0065900
5. (2S)-eriodictyol + 2-oxoglutarate + dioxygen => luteolin + succinate + CO2 + H2O (EC 1.14.11.22)
   enzyme: flavone synthase, encoded by SPIPO2G0015900, SPIPO10G0022100, SPIPO10G0022200
6. H+ + (2S)-eriodictyol + NADPH + dioxygen => luteolin + NADP+ + 2 H2O (EC 1.14.13)
   enzyme: flavone synthase, encoded by SPIPO2G0015900, SPIPO10G0022100, SPIPO10G0022200
   follows step 4

Genes (14): SPIPO2G0015900, SPIPO10G0022100, SPIPO10G0022200, SPIPO10G0021000, SPIPO0G0065800, SPIPO16G0009600, SPIPO0G0160000, SPIPO0G0065700, SPIPO0G0155000, SPIPO2G0086600, SPIPO2G0086700, SPIPO4G0053200, SPIPO15G0047800, SPIPO0G0065900

This is the pathway luteolin biosynthesis

Identifier: PWY-5060
Pathway class: Flavone Biosynthesis
Linked pathways: (2S)-naringenin -> flavonoid biosynthesis
Evidence in the reference record: experimental
References: PMID 10652133, 3738520, 11130659, 11516175, 16137727, 2221917, 12782296, 11773526

Summary (from the reference record of this pathway):
General background: Flavones such as apigenin and luteolin represent one of the most abundant and important subclasses of the 9000 flavonoids described so far [PMID 10652133]. Flavones belong to the most widespread compounds in plants and have been found in all major land-plant lineages. The biosynthesis of flavones has been studied intensively because of their contribution to unique physiological and developmental processes in plants. Luteolin has a defined role as a signalling molecule involved in the induction and expression of nodulation genes [PMID 3738520]. Flavones in general have been demonstrated to be significantly involved in the evolvement of the preferred attractant for bee pollinators, i.e. blue flower colours which are restricted to the higher developed angiosperm plant families [PMID 11130659]. In addition, flavones possess antioxidative activity [PMID 11516175] frequently employed in the prevention of cancer and coronary heart disease [PMID 16137727]. About the pathway: The oxidation of flavanones to flavones is catalyzed by flavone synthases introducing a double bound between the C atoms 2 and 3 of the C-ring. Interestingly, the biosynthesis of flavone is carried out by two completely different flavone synthases, i.e. flavone synthase I (EC 1.14.11.22) and flavone synthase II. While flavone synthase II (FNS II), a membrane bound cytochrome P450 dependent monooxygenase is found in many plant families the soluble dioxygenase flavone synthase I (FNS I) has only been isolated from members of the Apiacea family to date [PMID 2221917]. FNS I belongs to the family of 2-oxoglutarate-dependent dioxygenases which are involved in many different metabolic processes of plants, bacteria, fungi and animals [PMID 11516175]. Among the five 2-oxoglutarate-dependent enzymes involved in flavonoid biosynthesis (compare flavonol biosynthesis) FNS I is considered highly pathway specific because of its distinct substrate specificity [PMID 12782296]. The flavone synthases I and II catalyze the 2,3-desaturation of the flavanone in one step, i.e. the formation of apigenin from naringnin and luteollin from eriodictyol, respectively (this pathway). Although it had been suggested that FSN I may catalyze a sequential C3 hydroxylation and dehydration a vicinal desaturation without the release of a free intermediate was experimentally verified [PMID 12782296]. The formation of the dihydroxylated B-ring compound luteolin requires an additional hydroxylation step carried out by the cytochrome P450 dependent monooxygenase flavonoid 3'(β)-hydroxylase [PMID 11773526]. The two possible routes leading to luteolin (via eridictyol or apigenin) are displayed in this pathway.
